EMBL GEMs Algoriphagus marinus am2: Transport, Outer Membrane
Organism: Algoriphagus marinus am2
10 reactions and 4 genes.
The model file names no subsystems; reactions are grouped by the subsystem or pathway that their identifiers have in BiGG, VMH, KEGG or MetaCyc, so a group may be only a fragment of its pathway.

1. 3-methylbutanoic acid transport via diffusion (extracellular to periplasm) (3MBtex)
   3-Methylbutanoic acid [extracellular space] <=> 3-Methylbutanoic acid [periplasm]
   Genes: WP_075349476.1 or WP_075351625.1

2. 3OXOADPt LPAREN ex RPAREN (3OXOADPt_ex)
   3-Oxoadipate [extracellular space] <=> 3-Oxoadipate [periplasm]

3. CHOLS LPAREN ex RPAREN (CHOLS_ex)
   Choline sulfate [extracellular space] <=> Choline sulfate [periplasm]
   Genes: WP_075349353.1

4. Guanine transport via diffusion (extracellular to periplasm) (GUAtex)
   Guanine [extracellular space] <=> Guanine [periplasm]
   Genes: WP_075349476.1 or WP_075351625.1

5. 4-hydroxyphenylacetate transport via diffusion (extracellular to periplasm) (HPAtex)
   4-Hydroxyphenylacetate [extracellular space] <=> 4-Hydroxyphenylacetate [periplasm]
   Genes: WP_075350080.1

6. Isobutyrate transport via diffusion (extracellular to periplasm) (IBTtex)
   Isobutyrate [extracellular space] <=> Isobutyrate [periplasm]
   Genes: WP_075349476.1 or WP_075351625.1

7. KDO(2)-lipid IV A transport via vector (periplasm to extracellular) (K2L4Atex)
   KDO(2)-lipid IV(A) [periplasm] => KDO(2)-lipid IV(A) [extracellular space]

8. Oxalate:Formate antiporter (extracellular to periplasm) (OXFOtex)
   Oxalate [extracellular space] <=> Oxalate [periplasm]
   Genes: WP_075349476.1 or WP_075351625.1

9. Salmochelin S4 Fe III transport via ton system extracellular (SALCHS4FEtonex)
   H+ [periplasm] + Salmochelin-S4-Fe-III [extracellular space] => H+ [cytosol] + Salmochelin-S4-Fe-III [periplasm]

10. Toluene  outer membrane porin transport (TOLtex)
   Toluene [extracellular space] <=> Toluene [periplasm]
   Genes: WP_075349476.1 or WP_075351625.1